# Solute transport > carrier-mediated transport > fatty acid transporter (FAX)

Organism: Brassica rapa
Source: MapMan bin assignment (PLAZA 5.0)

Genes assigned to this bin (4):
- BraA05t21716Z
- BraA06t23494Z
- BraA06t25598Z
- BraA09t40938Z

Identifier: 24.2.21
Parent bin: Solute transport > carrier-mediated transport
